DNA replication in Acinetobacter kookii

Class: Genetic information processing. Proteins placed by automatic annotation (unreviewed entries).

Member: ribonucleoside-diphosphate reductase (EC 1.17.4.1). Genes: SAMN05421732_101841 (A0A1G6H9W6)
  a 2'-deoxyribonucleoside 5'-diphosphate + [thioredoxin]-disulfide + H2O = a ribonucleoside 5'-diphosphate + [thioredoxin]-dithiol [RHEA:23252]
Other members. Genes: SAMN05421732_101844 (A0A1G6H913)
